Glycolysis / Gluconeogenesis - Gemmatimonas phototrophica
KEGG pathway gph00010
Organism: Gemmatimonas phototrophica (Prokaryotes > Bacteria > Gemmatimonadota > Gemmatimonas)
Genes are placed on KEGG's reference pathway by orthology. The organism may not use every step.
Only part of this genome's gene assignments is listed here.
Class: Metabolism > Carbohydrate metabolism

Glycolysis (Embden-Meyerhof pathway), glucose => pyruvate (module M00001, complete in this genome)
Step 1: alpha-D-Glucose => alpha-D-Glucose 6-phosphate. ATP + alpha-D-Glucose <=> ADP + alpha-D-Glucose 6-phosphate (R01786, EC 2.7.1.2). Catalysed by glucokinase: GEMMAAP_11250.
Step 2: alpha-D-Glucose 6-phosphate <=> D-Fructose 6-phosphate (R13199, EC 5.3.1.9). Catalysed by glucose-6-phosphate isomerase: pgi (GEMMAAP_00480).
Step 3: D-Fructose 6-phosphate => D-Fructose 1,6-bisphosphate. ATP + D-Fructose 6-phosphate <=> ADP + D-Fructose 1,6-bisphosphate (R00756, EC 2.7.1.11). Catalysed by ATP-dependent phosphofructokinase / diphosphate-dependent phosphofructokinase: GEMMAAP_14520.
Step 4: D-Fructose 1,6-bisphosphate <=> Glycerone phosphate + D-Glyceraldehyde 3-phosphate (R01068, EC 4.1.2.13). Catalysed by fructose-bisphosphate aldolase, class II: GEMMAAP_06215.
Step 5: Glycerone phosphate <=> D-Glyceraldehyde 3-phosphate. D-Glyceraldehyde 3-phosphate <=> Glycerone phosphate (R01015, EC 5.3.1.1). Catalysed by triosephosphate isomerase (TIM): GEMMAAP_09080.
Step 6: D-Glyceraldehyde 3-phosphate <=> 3-Phospho-D-glyceroyl phosphate. D-Glyceraldehyde 3-phosphate + Orthophosphate + NAD+ <=> 3-Phospho-D-glyceroyl phosphate + NADH + H+ (R01061, EC 1.2.1.12). Catalysed by glyceraldehyde 3-phosphate dehydrogenase (phosphorylating): GEMMAAP_09090.
Step 7: 3-Phospho-D-glyceroyl phosphate <=> 3-Phospho-D-glycerate. ATP + 3-Phospho-D-glycerate <=> ADP + 3-Phospho-D-glyceroyl phosphate (R01512, EC 2.7.2.3). Catalysed by phosphoglycerate kinase: pgk (GEMMAAP_09085).
Step 8: 3-Phospho-D-glycerate <=> 2-Phospho-D-glycerate. 2-Phospho-D-glycerate <=> 3-Phospho-D-glycerate (R01518, EC 5.4.2.11). Catalysed by 2,3-bisphosphoglycerate-dependent phosphoglycerate mutase: GEMMAAP_19200.
Step 9: 2-Phospho-D-glycerate <=> Phosphoenolpyruvate. 2-Phospho-D-glycerate <=> Phosphoenolpyruvate + H2O (R00658, EC 4.2.1.11). Catalysed by enolase 1/2/3: eno (GEMMAAP_07350).
Step 10: Phosphoenolpyruvate => Pyruvate. ATP + Pyruvate <=> ADP + Phosphoenolpyruvate (R00200, EC 2.7.1.40). Catalysed by pyruvate kinase: GEMMAAP_06200.

Gluconeogenesis, oxaloacetate => fructose-6P (module M00003, complete in this genome)
Step 1: Oxaloacetate => Phosphoenolpyruvate. ATP + Oxaloacetate <=> ADP + Phosphoenolpyruvate + CO2 (R00341, EC 4.1.1.49). Catalysed by phosphoenolpyruvate carboxykinase (ATP): GEMMAAP_11310.
Step 2: Phosphoenolpyruvate <=> 2-Phospho-D-glycerate. Reaction R00658 (eno), as in step 9 of module M00001.
Step 3: 2-Phospho-D-glycerate <=> 3-Phospho-D-glycerate. Reaction R01518 (GEMMAAP_19200), as in step 8 of module M00001.
Step 4: 3-Phospho-D-glycerate <=> 3-Phospho-D-glyceroyl phosphate. Reaction R01512 (pgk), as in step 7 of module M00001.
Step 5: 3-Phospho-D-glyceroyl phosphate <=> D-Glyceraldehyde 3-phosphate. Reaction R01061 (GEMMAAP_09090), as in step 6 of module M00001.
Step 6: D-Glyceraldehyde 3-phosphate <=> Glycerone phosphate. Reaction R01015 (GEMMAAP_09080), as in step 5 of module M00001.
Step 7: Glycerone phosphate + D-Glyceraldehyde 3-phosphate <=> D-Fructose 1,6-bisphosphate. Reaction R01068 (GEMMAAP_06215), as in step 4 of module M00001.
Step 8: D-Fructose 1,6-bisphosphate => D-Fructose 6-phosphate. D-Fructose 1,6-bisphosphate + H2O <=> D-Fructose 6-phosphate + Orthophosphate (R00762, EC 3.1.3.11). Catalysed by fructose-1,6-bisphosphatase I / sedoheptulose-1,7-bisphosphatase: GEMMAAP_16400; fructose-1,6-bisphosphatase I: GEMMAAP_07875.

Pyruvate oxidation, pyruvate => acetyl-CoA (module M00307, complete in this genome)
Step 1: Pyruvate + Thiamin diphosphate => 2-(alpha-Hydroxyethyl)thiamine diphosphate. Pyruvate + Thiamin diphosphate <=> 2-(alpha-Hydroxyethyl)thiamine diphosphate + CO2 (R00014, EC 1.2.4.1). Catalysed by pyruvate dehydrogenase E1 component subunit alpha: GEMMAAP_04575; pyruvate dehydrogenase E1 component subunit beta: GEMMAAP_04570.
Step 2: 2-(alpha-Hydroxyethyl)thiamine diphosphate + Enzyme N6-(lipoyl)lysine <=> [Dihydrolipoyllysine-residue acetyltransferase] S-acetyldihydrolipoyllysine + Thiamin diphosphate (R03270, EC 1.2.4.1). Catalysed by pyruvate dehydrogenase E1 component subunit alpha: GEMMAAP_04575; pyruvate dehydrogenase E1 component subunit beta: GEMMAAP_04570.
Step 3: [Dihydrolipoyllysine-residue acetyltransferase] S-acetyldihydrolipoyllysine <=> Acetyl-CoA + Enzyme N6-(dihydrolipoyl)lysine. Acetyl-CoA + Enzyme N6-(dihydrolipoyl)lysine <=> CoA + [Dihydrolipoyllysine-residue acetyltransferase] S-acetyldihydrolipoyllysine (R02569, EC 2.3.1.12). Catalysed by pyruvate dehydrogenase E2 component (dihydrolipoyllysine-residue acetyltransferase): GEMMAAP_04565, GEMMAAP_10355.
  Alternative to steps 1-3: Pyruvate => Acetyl-CoA. Pyruvate + CoA + NAD+ <=> Acetyl-CoA + CO2 + NADH + H+ (R00209, EC 1.2.1.104). Catalysed by pyruvate dehydrogenase E1 component subunit alpha: GEMMAAP_04575; pyruvate dehydrogenase E1 component subunit beta: GEMMAAP_04570; dihydrolipoyl dehydrogenase: GEMMAAP_03110, GEMMAAP_04545; pyruvate dehydrogenase E2 component (dihydrolipoyllysine-residue acetyltransferase): GEMMAAP_04565, GEMMAAP_10355. Alternatively: 2 Reduced ferredoxin + Acetyl-CoA + CO2 + 2 H+ <=> 2 Oxidized ferredoxin + Pyruvate + CoA (R01196, EC 1.2.7.11). Catalysed by 2-oxoglutarate/2-oxoacid ferredoxin oxidoreductase subunit alpha: GEMMAAP_12020; 2-oxoglutarate/2-oxoacid ferredoxin oxidoreductase subunit beta: GEMMAAP_12025.
Step 4: Enzyme N6-(dihydrolipoyl)lysine <=> Enzyme N6-(lipoyl)lysine. Enzyme N6-(dihydrolipoyl)lysine + NAD+ <=> Enzyme N6-(lipoyl)lysine + NADH + H+ (R07618, EC 1.8.1.4). Catalysed by dihydrolipoyl dehydrogenase: GEMMAAP_03110, GEMMAAP_04545.

Further reactions
  beta-D-Glucose => beta-D-Glucose 6-phosphate. ATP + beta-D-Glucose <=> ADP + beta-D-Glucose 6-phosphate (R01600, EC 2.7.1.2). Catalysed by glucokinase: GEMMAAP_11250.
  alpha-D-Glucose 6-phosphate <=> beta-D-Glucose 6-phosphate (R02739, EC 5.3.1.9). Catalysed by glucose-6-phosphate isomerase: pgi.
  alpha-D-Glucose 6-phosphate <=> beta-D-Fructose 6-phosphate (R02740, EC 5.3.1.9). Catalysed by glucose-6-phosphate isomerase: pgi.
  D-Fructose 6-phosphate <=> D-Fructose 1,6-bisphosphate. Diphosphate + D-Fructose 6-phosphate <=> Orthophosphate + D-Fructose 1,6-bisphosphate (R00764, EC 2.7.1.90). Catalysed by ATP-dependent phosphofructokinase / diphosphate-dependent phosphofructokinase: GEMMAAP_14520.
  Acetaldehyde <=> Acetate. Acetaldehyde + NAD+ + H2O <=> Acetate + NADH + H+ (R00710, EC 1.2.1.3). Catalysed by aldehyde dehydrogenase (NAD+): GEMMAAP_10675.
  D-Glucose 1-phosphate <=> alpha-D-Glucose 6-phosphate (R00959, EC 5.4.2.2). Catalysed by phosphoglucomutase: GEMMAAP_15240; phosphomannomutase / phosphoglucomutase: GEMMAAP_08935.
  D-Glucose => alpha-D-Glucose 6-phosphate. Protein N(pi)-phospho-L-histidine + D-Glucose <=> Protein histidine + alpha-D-Glucose 6-phosphate (R02738, EC 2.7.1.199). Catalysed by glucose PTS system EIICB or EIICBA component: GEMMAAP_01920.

Modules complete in this genome
  Glycolysis, core module involving three-carbon compounds (M00002)
  Gluconeogenesis, oxaloacetate => fructose-6P (M00003)
  Glycolysis (Embden-Meyerhof pathway), glucose => pyruvate (M00001)
  Pyruvate oxidation, pyruvate => acetyl-CoA (M00307)
